MapMan bin: Coenzyme metabolism > NAD/NADP biosynthesis > de-novo pathway > aspartate oxidase
Species: Elaeis guineensis
Database: MapMan bin assignment (PLAZA 5.0)
Identifier: 7.9.1.1
Parent bin: Coenzyme metabolism > NAD/NADP biosynthesis > de-novo pathway

Genes assigned to this bin (1):
- p5.00_sc00063_p0035
